Organism: Actinoplanes friuliensis DSM 7358. Proteins placed by automatic annotation (unreviewed entries).

Member: tRNA (guanine(46)-N(7))-methyltransferase (EC 2.1.1.33). Genes: trmB (AFR_31695, U5W656)
  guanosine(46) in tRNA + S-adenosyl-L-methionine = N(7)-methylguanosine(46) in tRNA + S-adenosyl-L-homocysteine [RHEA:42708]

Pathway: N(7)-methylguanine-tRNA biosynthesis (trna modification) in Actinoplanes friuliensis DSM 7358.
